Organism: Mucilaginibacter gossypiicola. Proteins placed by automatic annotation (unreviewed entries).

Sub-pathway: glycine from L-threonine
Step 2 of 2: glycine C-acetyltransferase (EC 2.3.1.29). Genes: kbl (SAMN05192574_11691, A0A1H8TPD9)
  glycine + acetyl-CoA = (2S)-2-amino-3-oxobutanoate + CoA [RHEA:20736]

Pathway: L-threonine degradation via oxydo-reductase pathway (amino-acid degradation) in Mucilaginibacter gossypiicola.
